Organism: Mesotoga prima MesG1.Ag.4.2, genome GCF_000147715.2 (Thermotogota); 8 of 12 orthologous groups of one pathway present.

- AtpA, FoF1-type ATP synthase, alpha subunit (COG0056; EC 7.1.2.2): THEBA_RS05355 (WP_014730760.1, 504 aa)
  ATP + H2O + 4 H(+)(in) = ADP + phosphate + 5 H(+)(out)
- AtpD, FoF1-type ATP synthase, beta subunit (COG0055; EC 7.1.2.2): THEBA_RS05345 (WP_014730759.1, 473 aa)
  ATP + H2O + 4 H(+)(in) = ADP + phosphate + 5 H(+)(out)
- AtpG, FoF1-type ATP synthase, gamma subunit (COG0224; EC 7.1.2.2): THEBA_RS05350 (WP_006492791.1, 277 aa)
  ATP + H2O + 4 H(+)(in) = ADP + phosphate + 5 H(+)(out)
- AtpH, FoF1-type ATP synthase, delta subunit (COG0712; EC 7.1.2.2): THEBA_RS05360 (WP_006492793.1, 183 aa)
  ATP + H2O + 4 H(+)(in) = ADP + phosphate + 5 H(+)(out)
- AtpC, FoF1-type ATP synthase, epsilon subunit (COG0355; EC 7.1.2.2): THEBA_RS05340 (WP_014730758.1, 132 aa)
  ATP + H2O + 4 H(+)(in) = ADP + phosphate + 5 H(+)(out)
- AtpB, FoF1-type ATP synthase, membrane subunit a (COG0356; EC 7.1.2.2): THEBA_RS05375 (WP_014730761.1, 279 aa)
  ATP + H2O + 4 H(+)(in) = ADP + phosphate + 5 H(+)(out)
- AtpF, FoF1-type ATP synthase, membrane subunit b or b' (COG0711; EC 7.1.2.2): THEBA_RS05365 (WP_006492794.1, 161 aa)
  ATP + H2O + 4 H(+)(in) = ADP + phosphate + 5 H(+)(out)
- AtpE, FoF1-type ATP synthase, membrane subunit c/Archaeal/vacuolar-type H+-ATPase, subunit K (COG0636; EC 7.1.2.2): THEBA_RS05370 (WP_006492796.1, 81 aa)
  ATP + H2O + 4 H(+)(in) = ADP + phosphate + 5 H(+)(out)
Not found in this genome: AtpI (COG3312), AtpZ (COG5336), Atp1 (COG5756), AtpR (COG5757)

Pathway or system: FoF1-type ATP synthase.
